Protoporphyrin-IX biosynthesis in Antarcticimicrobium luteum

Class: Porphyrin-containing compound metabolism. Proteins placed by automatic annotation (unreviewed entries).

Sub-pathway: 5-aminolevulinate from glycine
Step 1 of 1: 5-aminolevulinate synthase (EC 2.3.1.37). Genes: hemA (E1832_03710, A0A4R5VFM8)
  succinyl-CoA + glycine + H(+) = 5-aminolevulinate + CO2 + CoA [RHEA:12921]

Sub-pathway: coproporphyrinogen-III from 5-aminolevulinate
Step 1 of 4: porphobilinogen synthase (EC 4.2.1.24). Genes: hemB (E1832_14025, A0A4R5UZV4)
  2 5-aminolevulinate = porphobilinogen + 2 H2O + H(+) [RHEA:24064]
Step 2 of 4: hydroxymethylbilane synthase (EC 2.5.1.61). Genes: hemC (E1832_16970, A0A4R5UXD7)
  4 porphobilinogen + H2O = hydroxymethylbilane + 4 NH4(+) [RHEA:13185]
Step 4 of 4: uroporphyrinogen decarboxylase (EC 4.1.1.37). Genes: hemE (E1832_09165, A0A4R5V9X2)
  uroporphyrinogen III + 4 H(+) = coproporphyrinogen III + 4 CO2 [RHEA:19865]

Sub-pathway: protoporphyrinogen-IX from coproporphyrinogen-III (AdoMet route)
Step 1 of 1: coproporphyrinogen dehydrogenase (EC 1.3.98.3). Genes: hemN (E1832_19525, A0A4R5UT65), hemN (E1832_19960, A0A4R5UTD7)
  coproporphyrinogen III + 2 S-adenosyl-L-methionine = protoporphyrinogen IX + 2 5'-deoxyadenosine + 2 L-methionine + 2 CO2 [RHEA:15425]

Sub-pathway: protoporphyrin-IX from protoporphyrinogen-IX
Step 1 of 1. Genes: E1832_15135 (A0A4R5UYJ0)
  protoporphyrinogen IX + 3 A = protoporphyrin IX + 3 AH2 [RHEA:62000]
